A KEGG organism pathway
Organism: Leisingera aquaemixtae (Prokaryotes > Bacteria > Alphaproteobacteria > Leisingera)
Genes are placed on KEGG's reference pathway by orthology. The organism may not use every step.

## Reactions
* UDP-glucuronate <=> UDP-D-galacturonate (R01385, EC 5.1.3.6). Catalysed by UDP-glucuronate 4-epimerase: R2C4_18720.
* D-Glucuronolactone <=> D-Glucarate. D-Glucuronolactone + NAD+ + 2 H2O <=> D-Glucarate + NADH + H+ (R02957, EC 1.2.1.3). Catalysed by aldehyde dehydrogenase (NAD+): R2C4_17110, R2C4_17155, R2C4_00105, R2C4_00210, R2C4_19180.
* 2,5-Dioxopentanoate <=> 2-Oxoglutarate. 2,5-Dioxopentanoate + NADP+ + H2O <=> 2-Oxoglutarate + NADPH + H+ (R00264, EC 1.2.1.3). Catalysed by aldehyde dehydrogenase (NAD+): R2C4_17110, R2C4_17155, R2C4_00105, R2C4_00210, R2C4_19180.

This pathway is Ascorbate and aldarate metabolism - Leisingera aquaemixtae.
KEGG pathway laqu00053
Class: Metabolism > Carbohydrate metabolism
